# Cellular respiration > oxidative phosphorylation > alternative NAD(P)H dehydrogenase activities

Organism: Marchantia polymorpha
Source: MapMan bin assignment (MapMan store resource 538)

Cellular respiration > oxidative phosphorylation > alternative NAD(P)H dehydrogenase activities > type-II NAD(P)H dehydrogenase activities (4):
- mapoly0183s0011
- mapoly0016s0087
- mapoly0035s0102
- mapoly0038s0104

Cellular respiration > oxidative phosphorylation > alternative NAD(P)H dehydrogenase activities > alternative oxidase (AOx) (2):
- mapoly0009s0095
- mapoly0016s0007

Cellular respiration > oxidative phosphorylation > alternative NAD(P)H dehydrogenase activities > mitochondrial uncoupling protein (PUMP) (1):
mapoly0019s0094

Identifier: 2.4.2
Parent bin: Cellular respiration > oxidative phosphorylation
Child terms with annotated genes: Cellular respiration > oxidative phosphorylation > alternative NAD(P)H dehydrogenase activities > type-II NAD(P)H dehydrogenase activities (4); Cellular respiration > oxidative phosphorylation > alternative NAD(P)H dehydrogenase activities > alternative oxidase (AOx) (2); Cellular respiration > oxidative phosphorylation > alternative NAD(P)H dehydrogenase activities > mitochondrial uncoupling protein (PUMP) (1)
